Amino sugar and nucleotide sugar metabolism - Treponema parvum
KEGG pathway tpav00520
Organism: Treponema parvum (Prokaryotes > Bacteria > Spirochaetota > Treponema)
The steps and any description are KEGG's general ones. This genome's genes are matched to them by orthology.
Class: Metabolism > Glycan biosynthesis and metabolism

[GDP-Man biosynthesis, Man => GDP-Man (module M01015, complete in this genome)]
1. D-Mannose => D-Mannose 6-phosphate. ATP + D-Mannose <=> ADP + D-Mannose 6-phosphate (R01326, EC 2.7.1.1). Catalysed by hexokinase: HRQ91_04050.
2. D-Mannose 6-phosphate <=> D-Mannose 1-phosphate (R01818, EC 5.4.2.8). Catalysed by phosphomannomutase: HRQ91_00300.
3. D-Mannose 1-phosphate <=> GDP-mannose. GTP + D-Mannose 1-phosphate <=> Diphosphate + GDP-mannose (R00885, EC 2.7.7.13). Catalysed by mannose-1-phosphate guanylyltransferase: HRQ91_05490.

[UDP-Glc biosynthesis, Glc => UDP-Glc (module M00549, partly present)]
1. alpha-D-Glucose => alpha-D-Glucose 6-phosphate. ATP + alpha-D-Glucose <=> ADP + alpha-D-Glucose 6-phosphate (R01786, EC 2.7.1.1). Catalysed by hexokinase: HRQ91_04050.
2. alpha-D-Glucose 6-phosphate <=> D-Glucose 1-phosphate. D-Glucose 1-phosphate <=> alpha-D-Glucose 6-phosphate (R00959, EC 5.4.2.2). Catalysed by phosphoglucomutase: HRQ91_04175, HRQ91_04180.
3. D-Glucose 1-phosphate <=> UDP-glucose. Reaction R00289. No gene is listed for this step.

[Further reactions]
* UDP-N-acetyl-alpha-D-glucosamine => UDP-N-acetyl-3-(1-carboxyvinyl)-D-glucosamine. Phosphoenolpyruvate + UDP-N-acetyl-alpha-D-glucosamine <=> UDP-N-acetyl-3-(1-carboxyvinyl)-D-glucosamine + Orthophosphate (R00660, EC 2.5.1.7). Catalysed by UDP-N-acetylglucosamine 1-carboxyvinyltransferase: murA (HRQ91_01850).
* UDP-N-acetyl-3-(1-carboxyvinyl)-D-glucosamine => UDP-N-acetylmuramate. UDP-N-acetylmuramate + NAD+ <=> UDP-N-acetyl-3-(1-carboxyvinyl)-D-glucosamine + NADH + H+ (R03191, EC 1.3.1.98). Catalysed by UDP-N-acetylmuramate dehydrogenase: murB (HRQ91_08895).
* UDP-N-acetyl-3-(1-carboxyvinyl)-D-glucosamine => UDP-N-acetylmuramate. UDP-N-acetylmuramate + NADP+ <=> UDP-N-acetyl-3-(1-carboxyvinyl)-D-glucosamine + NADPH + H+ (R03192, EC 1.3.1.98). Catalysed by UDP-N-acetylmuramate dehydrogenase: murB.
* UDP-glucose => UDP-glucuronate. UDP-glucose + H2O + 2 NAD+ <=> UDP-glucuronate + 2 NADH + 2 H+ (R00286, EC 1.1.1.22). Catalysed by UDPglucose 6-dehydrogenase: HRQ91_06140.
* D-Fructose 6-phosphate <=> D-Mannose 6-phosphate. D-Mannose 6-phosphate <=> D-Fructose 6-phosphate (R00772, EC 5.3.1.8). Catalysed by mannose-6-phosphate isomerase: HRQ91_05470.
* alpha-D-Galactose => alpha-D-Galactose 1-phosphate. ATP + alpha-D-Galactose <=> ADP + alpha-D-Galactose 1-phosphate (R01092, EC 2.7.1.6). Catalysed by galactokinase: HRQ91_09590, HRQ91_06680.
* UDP-glucose <=> UDP-alpha-D-galactose (R00291, EC 5.1.3.2). Catalysed by UDP-glucose 4-epimerase: galE (HRQ91_00470).
* D-Glucosamine 6-phosphate => D-Fructose 6-phosphate. D-Glucosamine 6-phosphate + H2O <=> D-Fructose 6-phosphate + Ammonia (R00765, EC 3.5.99.6). Catalysed by glucosamine-6-phosphate deaminase: HRQ91_08485, HRQ91_08490, HRQ91_03380.
* N-Acetyl-D-glucosamine <=> N-Acetyl-D-mannosamine (R01207, EC 5.1.3.8). Catalysed by N-acylglucosamine 2-epimerase: HRQ91_06770.
* N-Acetyl-D-glucosamine 6-phosphate => D-Glucosamine 6-phosphate. N-Acetyl-D-glucosamine 6-phosphate + H2O <=> D-Glucosamine 6-phosphate + Acetate (R02059, EC 3.5.1.25). Catalysed by N-acetylglucosamine-6-phosphate deacetylase: nagA (HRQ91_08460), HRQ91_06755.
* D-Glucosamine => D-Glucosamine 6-phosphate. ATP + D-Glucosamine <=> ADP + D-Glucosamine 6-phosphate (R01961, EC 2.7.1.1). Catalysed by hexokinase: HRQ91_04050.
* Chitobiose => N-Acetyl-D-glucosamine. Chitobiose + H2O <=> 2 N-Acetyl-D-glucosamine (R00022, EC 3.2.1.52). Catalysed by beta-N-acetylhexosaminidase: HRQ91_07960, HRQ91_09065, HRQ91_00555, HRQ91_03615, HRQ91_04870.
* alpha-D-Glucose 6-phosphate <=> beta-D-Fructose 6-phosphate (R02740, EC 5.3.1.9). Catalysed by glucose-6-phosphate isomerase: HRQ91_10230.
* alpha-D-Glucose 6-phosphate <=> D-Fructose 6-phosphate (R13199, EC 5.3.1.9). Catalysed by glucose-6-phosphate isomerase: HRQ91_10230.
* D-Glucose 1-phosphate <=> ADP-glucose. ATP + D-Glucose 1-phosphate <=> Diphosphate + ADP-glucose (R00948, EC 2.7.7.27). Catalysed by glucose-1-phosphate adenylyltransferase: HRQ91_05170.
* D-Glucose 1-phosphate <=> CDP-glucose. CTP + D-Glucose 1-phosphate <=> Diphosphate + CDP-glucose (R00956, EC 2.7.7.33). Catalysed by glucose-1-phosphate cytidylyltransferase: rfbF (HRQ91_08730).
* 1,4-beta-D-Xylan => D-Xylose. D-Xylose + 1,4-beta-D-Xylan <=> 1,4-beta-D-Xylan + H2O (R01433, EC 3.2.1.37). Catalysed by xylan 1,4-beta-xylosidase: HRQ91_10785.
* Arabinan => L-Arabinose. Arabinan + H2O <=> Arabinan + L-Arabinose (R01762, EC 3.2.1.55). Catalysed by alpha-L-arabinofuranosidase: HRQ91_02350.
* D-Fructose => D-Fructose 6-phosphate. ATP + D-Fructose <=> ADP + D-Fructose 6-phosphate (R00760, EC 2.7.1.1, 2.7.1.4). Catalysed by hexokinase: HRQ91_04050; fructokinase: HRQ91_01090.

[Other genes on the map]
* HRQ91_07360: dihydrodipicolinate synthase family protein [K01639; EC 4.1.3.3]
* HRQ91_10790: Gfo/Idh/MocA family oxidoreductase [K13020; EC 1.1.1.335]
* HRQ91_00985: Gfo/Idh/MocA family oxidoreductase [K13020; EC 1.1.1.335]
* rfbG (HRQ91_08725): CDP-glucose 4,6-dehydratase [K01709; EC 4.2.1.45]
* rfbH (HRQ91_08720): lipopolysaccharide biosynthesis protein RfbH [K12452; EC 1.17.1.1]

[Modules complete in this genome]
* GDP-Man biosynthesis, Man => GDP-Man (M01015)
* GDP-Man biosynthesis, Fru-6P => GDP-Man (M01000)
